Phosphatidylglycerol biosynthesis in Thermaerobacillus caldiproteolyticus

Class: Phospholipid metabolism. Proteins placed by automatic annotation (unreviewed entries).

Sub-pathway: phosphatidylglycerol from CDP-diacylglycerol
Step 1 of 2: CDP-diacylglycerol--glycerol-3-phosphate 1-phosphatidyltransferase (EC 2.7.8.5). Genes: HNR31_003381 (A0A7W0BZZ1)
  a CDP-1,2-diacyl-sn-glycerol + sn-glycerol 3-phosphate = a 1,2-diacyl-sn-glycero-3-phospho-(1'-sn-glycero-3'-phosphate) + CMP + H(+) [RHEA:12593]
